DTMP biosynthesis via salvage pathway in Rhizobacter terrae

Class: Pyrimidine metabolism. Proteins placed by automatic annotation (unreviewed entries).

Sub-pathway: dTMP from thymine
Step 1 of 2: thymidine phosphorylase (EC 2.4.2.4); pyrimidine-nucleoside phosphorylase (EC 2.4.2.2). Genes: deoA (DZC73_26750, A0A3N7HHM3)
  thymidine + phosphate = 2-deoxy-alpha-D-ribose 1-phosphate + thymine [RHEA:16037]
